One subsystem of EMBL GEMs Arthrobacter cupressi CGMCC 1 10783, a genome-scale metabolic model of Arthrobacter cupressi CGMCC 1 10783: 136 reactions and 80 genes.
The model file names no subsystems; reactions are grouped by the subsystem or pathway that their identifiers have in BiGG, VMH, KEGG or MetaCyc, so a group may be only a fragment of its pathway.

- 1,2-Diacyl-sn-glycerol (dihexadec-9-enoyl, n-C16:1) [periplasm] → 1,2-Diacyl-sn-glycerol (dihexadec-9-enoyl, n-C16:1) [cytosol]. 1,2 diacylglycerol transport via flipping (periplasm to cytoplasm, n-C16:1), no gene assigned.
- 1,2-Diacyl-sn-glycerol (dioctadec-11-enoyl, n-C18:1) [periplasm] → 1,2-Diacyl-sn-glycerol (dioctadec-11-enoyl, n-C18:1) [cytosol]. 1,2 diacylglycerol transport via flipping (periplasm to cytoplasm, n-C18:1), no gene assigned.
- 2-dodecanoyl-sn-glycerol 3-phosphate [periplasm] → 2-dodecanoyl-sn-glycerol 3-phosphate [cytosol]. 2-Acyl-sn-glycero-3-phosphatidate (n-C12:0) transporter via facilitated diffusion (periplasm), no gene assigned.
- 2-tetradecanoyl-sn-glycerol 3-phosphate [periplasm] → 2-tetradecanoyl-sn-glycerol 3-phosphate [cytosol]. 2-Acyl-sn-glycero-3-phosphatidate (n-C14:0) transporter via facilitated diffusion (periplasm), no gene assigned.
- 2-tetradec-7-enoyl-sn-glycerol 3-phosphate [periplasm] → 2-tetradec-7-enoyl-sn-glycerol 3-phosphate [cytosol]. 2-Acyl-sn-glycero-3-phosphatidate (n-C14:1) transporter via facilitated diffusion (periplasm), no gene assigned.
- 2-hexadecanoyl-sn-glycerol 3-phosphate [periplasm] → 2-hexadecanoyl-sn-glycerol 3-phosphate [cytosol]. 2-Acyl-sn-glycero-3-phosphatidate (n-C16:0) transporter via facilitated diffusion (periplasm), no gene assigned.
- 2-hexadec-9-enoyl-sn-glycerol 3-phosphate [periplasm] → 2-hexadec-9-enoyl-sn-glycerol 3-phosphate [cytosol]. 2-Acyl-sn-glycero-3-phosphatidate (n-C16:1) transporter via facilitated diffusion (periplasm), no gene assigned.
- 2-octadecanoyl-sn-glycerol 3-phosphate [periplasm] → 2-octadecanoyl-sn-glycerol 3-phosphate [cytosol]. 2-Acyl-sn-glycero-3-phosphatidate (n-C18:0) transporter via facilitated diffusion (periplasm), no gene assigned.
- 2-Acyl-sn-glycero-3-phosphoethanolamine (n-C12:0) [periplasm] → 2-Acyl-sn-glycero-3-phosphoethanolamine (n-C12:0) [cytosol]. 2-Acyl-sn-glycero-3-phosphoethanolamine (n-C12:0) transporter via facilitated diffusion (periplasm), no gene assigned.
- 2-Acyl-sn-glycero-3-phosphoethanolamine (n-C14:0) [periplasm] → 2-Acyl-sn-glycero-3-phosphoethanolamine (n-C14:0) [cytosol]. 2-Acyl-sn-glycero-3-phosphoethanolamine (n-C14:0) transporter via facilitated diffusion (periplasm), no gene assigned.
- 2-Acyl-sn-glycero-3-phosphoethanolamine (n-C14:1) [periplasm] → 2-Acyl-sn-glycero-3-phosphoethanolamine (n-C14:1) [cytosol]. 2-Acyl-sn-glycero-3-phosphoethanolamine (n-C14:1) transporter via facilitated diffusion (periplasm), no gene assigned.
- 2-Acyl-sn-glycero-3-phosphoethanolamine (n-C16:0) [periplasm] → 2-Acyl-sn-glycero-3-phosphoethanolamine (n-C16:0) [cytosol]. 2-Acyl-sn-glycero-3-phosphoethanolamine (n-C16:0) transporter via facilitated diffusion (periplasm), no gene assigned.
- 2-Acyl-sn-glycero-3-phosphoethanolamine (n-C16:1) [periplasm] → 2-Acyl-sn-glycero-3-phosphoethanolamine (n-C16:1) [cytosol]. 2-Acyl-sn-glycero-3-phosphoethanolamine (n-C16:1) transporter via facilitated diffusion (periplasm), no gene assigned.
- 2-Acyl-sn-glycero-3-phosphoethanolamine (n-C18:0) [periplasm] → 2-Acyl-sn-glycero-3-phosphoethanolamine (n-C18:0) [cytosol]. 2-Acyl-sn-glycero-3-phosphoethanolamine (n-C18:0) transporter via facilitated diffusion (periplasm), no gene assigned.
- 2-Acyl-sn-glycero-3-phosphoethanolamine (n-C18:1) [periplasm] → 2-Acyl-sn-glycero-3-phosphoethanolamine (n-C18:1) [cytosol]. 2-Acyl-sn-glycero-3-phosphoethanolamine (n-C18:1) transporter via facilitated diffusion (periplasm), no gene assigned.
- 2-Acyl-sn-glycero-3-phosphoglycerol (n-C18:1) [periplasm] → 2-Acyl-sn-glycero-3-phosphoglycerol (n-C18:1) [cytosol]. 2-Acyl-sn-glycero-3-phosphoglycerol (n-C18:1) transporter via facilitated diffusion (periplasm), no gene assigned.
- H+ [periplasm] + 3-Oxoadipate [periplasm] ⇌ H+ [cytosol] + 3-Oxoadipate [cytosol]. 3OXOADPt LPAREN pp RPAREN, encoded by WP_074590374.1.
- H+ [periplasm] + 4-Hydroxybenzaldehyde [periplasm] → H+ [cytosol] + 4-Hydroxybenzaldehyde [cytosol]. 4-hydroxybenzoaldehyde transport in via proton symport  (periplasm), no gene assigned.
- H+ [periplasm] + 4-Hydroxyphenylacetate [periplasm] → H+ [cytosol] + 4-Hydroxyphenylacetate [cytosol]. 4 hydroxyphenylacetate transport in via proton symport periplasm, encoded by WP_074586770.1 or WP_074587476.1 or WP_074587534.1 or WP_074591014.1.
- 5-Dehydro-D-gluconate [periplasm] + H+ [periplasm] ⇌ 5-Dehydro-D-gluconate [cytosol] + H+ [cytosol]. 5-Dehydro-D-gluconate transport via proton symport, reversible (periplasm), encoded by WP_074588004.1 or WP_074588806.1.
- 4-Aminobutanoate [periplasm] + H+ [periplasm] → 4-Aminobutanoate [cytosol] + H+ [cytosol]. 4-aminobutyrate transport in via proton symport (periplasm), encoded by WP_084111258.1.
- Acetate [periplasm] + H+ [periplasm] ⇌ Acetate [cytosol] + H+ [cytosol]. Acetate reversible transport via proton symport (periplasm), encoded by WP_074586863.1 or WP_074589108.1.
- Acetate [periplasm] + Sodium [periplasm] ⇌ Acetate [cytosol] + Sodium [cytosol]. Na+/Acetate symport (periplasm), encoded by WP_074589108.1.
- 2-Oxoglutarate [periplasm] + H+ [periplasm] ⇌ 2-Oxoglutarate [cytosol] + H+ [cytosol]. 2-oxoglutarate reversible transport via symport (periplasm), encoded by WP_074590374.1.
- ATP [cytosol] + H2O [cytosol] + L-Alanine [periplasm] → ADP [cytosol] + L-Alanine [cytosol] + H+ [cytosol] + Phosphate [cytosol]. L-alanine transport via ABC system (periplasm), encoded by WP_074586335.1 and WP_074586337.1 and WP_074586339.1 and WP_074586341.1 and WP_084110676.1.
- ATP [cytosol] + H2O [cytosol] + D-Alanyl-D-alanine [periplasm] → ADP [cytosol] + D-Alanyl-D-alanine [cytosol] + H+ [cytosol] + Phosphate [cytosol]. D-alanyl-D-alanine (DalaDala) transport via ABC system (periplasm), encoded by (WP_074585968.1 and WP_074588198.1 and WP_074588954.1 and WP_074590029.1 and WP_084110862.1) or (WP_074585968.1 and WP_074588198.1 and WP_074588954.1 and WP_074590029.1 and WP_084110882.1) or (WP_074585968.1 and WP_074588198.1 and WP_074590029.1 and WP_084110655.1 and WP_084110862.1) or (WP_074585968.1 and WP_074588198.1 and WP_074590029.1 and WP_084110860.1 and WP_084110862.1) or (WP_074585968.1 and WP_074588198.1 and WP_074590029.1 and WP_084110860.1 and WP_084110882.1).
- L-Alanine [periplasm] + H+ [periplasm] → L-Alanine [cytosol] + H+ [cytosol]. L-alanine transport in via proton symport (periplasm), encoded by WP_074588993.1.
- Allantoin [periplasm] + H+ [periplasm] ⇌ Allantoin [cytosol] + H+ [cytosol]. Allantoin transport in via proton symport (periplasm), encoded by WP_084110736.1.
- L-Asparagine [periplasm] + H+ [periplasm] ⇌ L-Asparagine [cytosol] + H+ [cytosol]. L-asparagine reversible transport via proton symport (periplasm), encoded by WP_074591130.1.
- L-Aspartate [periplasm] + 2 H+ [periplasm] → L-Aspartate [cytosol] + 2 H+ [cytosol]. Aspartate transport via proton symport (2 H) (periplasm), encoded by WP_074586863.1.
- L-Aspartate [periplasm] + H+ [periplasm] → L-Aspartate [cytosol] + H+ [cytosol]. L-aspartate transport in via proton symport (periplasm), encoded by WP_074586485.1.
- Beta-Alanine [periplasm] + H+ [periplasm] → Beta-Alanine [cytosol] + H+ [cytosol]. Beta-alanine transport in via proton symport (periplasm), encoded by WP_074588993.1.
- Butyrate (n-C4:0) [periplasm] + H+ [periplasm] ⇌ Butyrate (n-C4:0) [cytosol] + H+ [cytosol]. Butyrate transport via proton symport, reversible (periplasm), encoded by WP_074589108.1.
- Butyrate (n-C4:0) [periplasm] + Sodium [periplasm] → Butyrate (n-C4:0) [cytosol] + Sodium [cytosol]. Butyrate transport via sodium symport (periplasm), encoded by WP_074589108.1.
- H+ [periplasm] + Benzaldehyde [periplasm] → H+ [cytosol] + Benzaldehyde [cytosol]. Benzaldehyde transport in via proton symport (periplasm), no gene assigned.
- H+ [periplasm] + Benzoate [periplasm] → H+ [cytosol] + Benzoate [cytosol]. Benzoate transport in via proton symport (periplasm), encoded by WP_074586863.1 or WP_074587230.1.
- Phosphoenolpyruvate [cytosol] + Cellobiose [extracellular space] → Pyruvate [cytosol] + 6pgg c [cytosol]. Cellobiose transport via PEPPyr PTS, no gene assigned.
- H+ [periplasm] + Pyruvate [periplasm] ⇌ H+ [cytosol] + Pyruvate [cytosol]. Pyruvate reversible transport via proton symport (periplasm), encoded by WP_074589108.1.
- ATP [cytosol] + H2O [cytosol] + Cys-Gly [periplasm] → ADP [cytosol] + Cys-Gly [cytosol] + H+ [cytosol] + Phosphate [cytosol]. L-Cysteinylglycine (Cys-Gly) transport via ABC system (periplasm), encoded by (WP_074585968.1 and WP_074588198.1 and WP_074588954.1 and WP_074590029.1 and WP_084110862.1) or (WP_074585968.1 and WP_074588198.1 and WP_074588954.1 and WP_074590029.1 and WP_084110882.1) or (WP_074585968.1 and WP_074588198.1 and WP_074590029.1 and WP_084110655.1 and WP_084110862.1) or (WP_074585968.1 and WP_074588198.1 and WP_074590029.1 and WP_084110860.1 and WP_084110862.1) or (WP_074585968.1 and WP_074588198.1 and WP_074590029.1 and WP_084110860.1 and WP_084110882.1).
- Citrate [periplasm] + H+ [periplasm] → Citrate [cytosol] + H+ [cytosol]. CITt kt, encoded by WP_074586527.1.
- L-Carnitine [periplasm] + H+ [periplasm] ⇌ L-Carnitine [cytosol] + H+ [cytosol]. L-carnitine outward transport (H+ antiport), encoded by WP_074587948.1.
- ATP [cytosol] + H2O [cytosol] + Crotonobetaine [periplasm] → ADP [cytosol] + Crotonobetaine [cytosol] + H+ [cytosol] + Phosphate [cytosol]. Crotonobetaine transport via ABC system (periplasm), no gene assigned.
- Crotonobetaine [periplasm] + H+ [periplasm] ⇌ Crotonobetaine [cytosol] + H+ [cytosol]. Cronobetaine outward transport (H+ antiport), encoded by WP_074587948.1.
- D-Alanine [periplasm] + H+ [periplasm] → D-Alanine [cytosol] + H+ [cytosol]. D-alanine transport in via proton symport (periplasm), encoded by WP_074588993.1.
- H+ [periplasm] + D Arabinose [cytosol] → H+ [cytosol] + D Arabinose [periplasm]. D-arabinose transport via proton antiport (periplasm), encoded by WP_074590490.1 or WP_084110742.1.
- H+ [periplasm] + D-Serine [periplasm] → H+ [cytosol] + D-Serine [cytosol]. D-serine transport in via proton symport (periplasm), encoded by WP_074588993.1.
- ATP [cytosol] + CoA [cytosol] + H+ [periplasm] + Isobutyrate [periplasm] → AMP [cytosol] + H+ [cytosol] + Diphosphate [cytosol] + Isobutyryl-CoA [cytosol]. Fatty-acid--CoA ligase (isobutanoate transport via vectoral Co-A coupling), encoded by WP_074588649.1.
- ATP [cytosol] + CoA [cytosol] + Butyrate (n-C4:0) [periplasm] + H+ [periplasm] → AMP [cytosol] + Butanoyl-CoA [cytosol] + H+ [cytosol] + Diphosphate [cytosol]. Fatty-acid--CoA ligase (butanoate transport via vectoral Co-A coupling), encoded by WP_074588649.1.
- GTP [cytosol] + H2O [cytosol] + Fe2+ [periplasm] → Fe2+ [cytosol] + GDP [cytosol] + H+ [cytosol] + Phosphate [cytosol]. Iron (II) transport via ABC system (GTP) (periplasm), encoded by WP_074588433.1.
- GTP [cytosol] + H2O [cytosol] + Fe3+ [periplasm] → Fe3+ [cytosol] + GDP [cytosol] + H+ [cytosol] + Phosphate [cytosol]. Iron (III) transport via ABC system (GTP) (periplasm), encoded by WP_074588433.1.
- ATP [cytosol] + Enterochelin [cytosol] + H2O [cytosol] → ADP [cytosol] + H+ [cytosol] + Phosphate [cytosol] + Enterochelin [periplasm]. Enterochelin transport2 via ABC system periplasm, encoded by WP_074586890.1.
- Enterochelin [cytosol] + H+ [periplasm] → H+ [cytosol] + Enterochelin [periplasm]. Enterochelin transport (secretion), encoded by WP_074591464.1.
- Fumarate [periplasm] + 2 H+ [periplasm] → Fumarate [cytosol] + 2 H+ [cytosol]. Fumarate transport via proton symport (2 H) (periplasm), encoded by WP_074586863.1.
- ATP [cytosol] + H2O [cytosol] + D-Galactose [periplasm] → ADP [cytosol] + D-Galactose [cytosol] + H+ [cytosol] + Phosphate [cytosol]. D-galactose transport via ABC system (periplasm) (EC 3.6.3.17), encoded by (WP_074587097.1 and WP_074587099.1 and WP_074587101.1 and WP_084110769.1) or (WP_074587097.1 and WP_074587101.1 and WP_074588016.1 and WP_084110769.1).
- D-Galactose [periplasm] + H+ [periplasm] → D-Galactose [cytosol] + H+ [cytosol]. D-galactose transport in via proton symport (periplasm), encoded by WP_084110732.1.
- D-Gluconate [periplasm] + H+ [periplasm] ⇌ D-Gluconate [cytosol] + H+ [cytosol]. D-gluconate transport via proton symport, reversible (periplasm), encoded by WP_074588004.1 or WP_074588806.1.
- D-Glucose [periplasm] + H+ [periplasm] → D-Glucose [cytosol] + H+ [cytosol]. D-glucose transport in via proton symport (periplasm), encoded by WP_074588998.1 or WP_084110732.1.
- L-Glutamate [periplasm] + H+ [periplasm] ⇌ L-Glutamate [cytosol] + H+ [cytosol]. L-glutamate transport via proton symport, reversible (periplasm), encoded by WP_074586485.1.
- Glycine betaine [periplasm] + H+ [periplasm] → Glycine betaine [cytosol] + H+ [cytosol]. Glycine betaine transport via proton symport (periplasm), encoded by WP_074587948.1.
- Glycerol [cytosol] ⇌ Glycerol [periplasm]. Glycerol transport via channel (periplasm), spontaneous (no gene).
- Glycine [periplasm] + H+ [periplasm] → Glycine [cytosol] + H+ [cytosol]. Glycine transport in via proton symport (periplasm), encoded by WP_074588993.1.
- H2O [periplasm] ⇌ H2O [cytosol]. H2O transport via diffusion (periplasm), encoded by WP_074589942.1 (can also be spontaneous).
- H+ [periplasm] + Hexanoate (n-C6:0) [periplasm] ⇌ H+ [cytosol] + Hexanoate (n-C6:0) [cytosol]. Hexanoate transport via proton symport, reversible (periplasm), no gene assigned.
- ATP [cytosol] + H2O [cytosol] + L-Histidine [periplasm] → ADP [cytosol] + H+ [cytosol] + L-Histidine [cytosol] + Phosphate [cytosol]. L-histidine transport via ABC system (periplasm) (EC 3.6.3.21), encoded by (WP_074586585.1 and WP_074590735.1) or (WP_074586335.1 and WP_074586337.1 and WP_074586339.1 and WP_074586341.1 and WP_084110676.1).
- H+ [periplasm] + L-Histidine [periplasm] ⇌ H+ [cytosol] + L-Histidine [cytosol]. L-histidine reversible transport via proton symport (periplasm), encoded by WP_084111248.1.
- 3-(3-hydroxy-phenyl)propionate [periplasm] + H+ [periplasm] ⇌ 3-(3-hydroxy-phenyl)propionate [cytosol] + H+ [cytosol]. 3-(3-hydroxyphenyl)propionate transport via proton symport, reversible (periplasm), encoded by WP_074590626.1.
- H+ [periplasm] + Isocitrate [periplasm] ⇌ H+ [cytosol] + Isocitrate [cytosol]. ICITt kt, encoded by WP_074586527.1.
- H+ [periplasm] + L-Idonate [periplasm] ⇌ H+ [cytosol] + L-Idonate [cytosol]. L-idonate transport via proton symport, reversible (periplasm) (EC 3.6.3), encoded by WP_074588004.1 or WP_074588806.1.
- Lactose [cytosol] + H+ [periplasm] → H+ [cytosol] + Lactose [periplasm]. Lactose transport via proton aniport (periplasm), encoded by WP_074590490.1.
- ATP [cytosol] + H2O [cytosol] + L-Leucine [periplasm] → ADP [cytosol] + H+ [cytosol] + L-Leucine [cytosol] + Phosphate [cytosol]. L-leucine transport via ABC system (periplasm), encoded by WP_074586335.1 and WP_074586337.1 and WP_074586339.1 and WP_074586341.1 and WP_084110676.1.
- 2 H+ [periplasm] + D-Malate [periplasm] → 2 H+ [cytosol] + D-Malate [cytosol]. D-Malate transport via proton symport (2 H) (periplasm), encoded by WP_074586863.1.
- 2 H+ [periplasm] + L-Malate [periplasm] → 2 H+ [cytosol] + L-Malate [cytosol]. Malate transport via proton symport (2 H) (periplasm), encoded by WP_074586863.1.
- Melibiose [cytosol] + H+ [periplasm] → H+ [cytosol] + Melibiose [periplasm]. Melibiose transport in via antiport (periplasm), encoded by WP_074590490.1.
- H+ [periplasm] + S-Methyl-L-methionine [periplasm] → H+ [cytosol] + S-Methyl-L-methionine [cytosol]. S-methylmethionine permease (periplasm), encoded by WP_074588860.1.
- Phosphoenolpyruvate [cytosol] + D-Mannitol [periplasm] → D-Mannitol 1-phosphate [cytosol] + Pyruvate [cytosol]. Mannitol transport via PEP:Pyr PTS (periplasm), encoded by WP_074587733.1 and WP_074587738.1.
- H+ [periplasm] + Mn2+ [periplasm] → H+ [cytosol] + Mn2+ [cytosol]. Manganese (Mn+2) transport in via proton symport (periplasm), encoded by WP_074590820.1 or (WP_074586997.1 and WP_074586998.1 and WP_074586999.1).
- 2 H+ [periplasm] + Oxaloacetate [periplasm] → 2 H+ [cytosol] + Oxaloacetate [cytosol]. Oxaloacetate transport via proton symport 2 H  periplasm, encoded by WP_074586863.1 or WP_084110693.1.
- 2 H+ [periplasm] + Orotate [periplasm] → 2 H+ [cytosol] + Orotate [cytosol]. Orotate transport via proton symport (2 H) (periplasm), encoded by WP_074586863.1.
- ATP [cytosol] + H2O [cytosol] + 1,2-didodecanoyl-sn-glycerol 3-phosphate [cytosol] → ADP [cytosol] + H+ [cytosol] + Phosphate [cytosol] + 1,2-didodecanoyl-sn-glycerol 3-phosphate [periplasm]. Phosphatidate transport via ABC system (n-C12:0, periplasm), encoded by WP_074586040.1 or WP_074586145.1.
- ATP [cytosol] + H2O [cytosol] + 1,2-ditetradecanoyl-sn-glycerol 3-phosphate [cytosol] → ADP [cytosol] + H+ [cytosol] + Phosphate [cytosol] + 1,2-ditetradecanoyl-sn-glycerol 3-phosphate [periplasm]. Phosphatidate transport via ABC system (n-C14:0, periplasm), encoded by WP_074586040.1 or WP_074586145.1.
- ATP [cytosol] + H2O [cytosol] + 1,2-ditetradec-7-enoyl-sn-glycerol 3-phosphate [cytosol] → ADP [cytosol] + H+ [cytosol] + Phosphate [cytosol] + 1,2-ditetradec-7-enoyl-sn-glycerol 3-phosphate [periplasm]. Phosphatidate transport via ABC system (n-C14:1, periplasm), encoded by WP_074586040.1 or WP_074586145.1.
- ATP [cytosol] + H2O [cytosol] + 1,2-dihexadecanoyl-sn-glycerol 3-phosphate [cytosol] → ADP [cytosol] + H+ [cytosol] + Phosphate [cytosol] + 1,2-dihexadecanoyl-sn-glycerol 3-phosphate [periplasm]. Phosphatidate transport via ABC system (n-C16:0, periplasm), encoded by WP_074586040.1 or WP_074586145.1.
- ATP [cytosol] + H2O [cytosol] + 1,2-dihexadec-9-enoyl-sn-glycerol 3-phosphate [cytosol] → ADP [cytosol] + H+ [cytosol] + Phosphate [cytosol] + 1,2-dihexadec-9-enoyl-sn-glycerol 3-phosphate [periplasm]. Phosphatidate transport via ABC system (n-C16:1, periplasm), encoded by WP_074586040.1 or WP_074586145.1.
- ATP [cytosol] + H2O [cytosol] + 1,2-dioctadecanoyl-sn-glycerol 3-phosphate [cytosol] → ADP [cytosol] + H+ [cytosol] + Phosphate [cytosol] + 1,2-dioctadecanoyl-sn-glycerol 3-phosphate [periplasm]. Phosphatidate transport via ABC system (n-C18:0, periplasm), encoded by WP_074586040.1 or WP_074586145.1.
- ATP [cytosol] + H2O [cytosol] + 1,2-dioctadec-11-enoyl-sn-glycerol 3-phosphate [cytosol] → ADP [cytosol] + H+ [cytosol] + Phosphate [cytosol] + 1,2-dioctadec-11-enoyl-sn-glycerol 3-phosphate [periplasm]. Phosphatidate transport via ABC system (n-C18:1, periplasm), encoded by WP_074586040.1 or WP_074586145.1.
- ATP [cytosol] + H2O [cytosol] + Phosphatidylethanolamine (didodecanoyl, n-C12:0) [cytosol] → ADP [cytosol] + H+ [cytosol] + Phosphate [cytosol] + Phosphatidylethanolamine (didodecanoyl, n-C12:0) [periplasm]. Phosphatidylethanolamine transport via ABC system (n-C12:0, periplasm), encoded by WP_074586040.1 or WP_074586145.1 or WP_084111157.1.
- ATP [cytosol] + H2O [cytosol] + Phosphatidylethanolamine (ditetradecanoyl, n-C14:0) [cytosol] → ADP [cytosol] + H+ [cytosol] + Phosphate [cytosol] + Phosphatidylethanolamine (ditetradecanoyl, n-C14:0) [periplasm]. Phosphatidylethanolamine transport via ABC system (n-C14:0, periplasm), encoded by WP_074586040.1 or WP_074586145.1.
- ATP [cytosol] + H2O [cytosol] + Phosphatidylethanolamine (ditetradec-7-enoyl, n-C14:1) [cytosol] → ADP [cytosol] + H+ [cytosol] + Phosphate [cytosol] + Phosphatidylethanolamine (ditetradec-7-enoyl, n-C14:1) [periplasm]. Phosphatidylethanolamine transport via ABC system (n-C14:1, periplasm), encoded by WP_074586040.1 or WP_074586145.1.
- ATP [cytosol] + H2O [cytosol] + Phosphatidylethanolamine (dihexadecanoyl, n-C16:0) [cytosol] → ADP [cytosol] + H+ [cytosol] + Phosphate [cytosol] + Phosphatidylethanolamine (dihexadecanoyl, n-C16:0) [periplasm]. Phosphatidylethanolamine transport via ABC system (n-C16:0, periplasm), encoded by WP_074586040.1 or WP_074586145.1 or WP_084111157.1.
- ATP [cytosol] + H2O [cytosol] + Phosphatidylethanolamine (dihexadec-9enoyl, n-C16:1) [cytosol] → ADP [cytosol] + H+ [cytosol] + Phosphate [cytosol] + Phosphatidylethanolamine (dihexadec-9enoyl, n-C16:1) [periplasm]. Phosphatidylethanolamine transport via ABC system (n-C16:1, periplasm), encoded by WP_074586040.1 or WP_074586145.1 or WP_084111157.1.
- ATP [cytosol] + H2O [cytosol] + Phosphatidylethanolamine (dioctadecanoyl, n-C18:0) [cytosol] → ADP [cytosol] + H+ [cytosol] + Phosphate [cytosol] + Phosphatidylethanolamine (dioctadecanoyl, n-C18:0) [periplasm]. Phosphatidylethanolamine transport via ABC system (n-C18:0, periplasm), encoded by WP_074586040.1 or WP_074586145.1 or WP_084111157.1.
- ATP [cytosol] + H2O [cytosol] + Phosphatidylethanolamine (dioctadec-11-enoyl, n-C18:1) [cytosol] → ADP [cytosol] + H+ [cytosol] + Phosphate [cytosol] + Phosphatidylethanolamine (dioctadec-11-enoyl, n-C18:1) [periplasm]. Phosphatidylethanolamine transport via ABC system (n-C18:1, periplasm), encoded by WP_074586040.1 or WP_074586145.1 or WP_084111157.1.
- ATP [cytosol] + H2O [cytosol] + Phosphatidylglycerol (didodecanoyl, n-C12:0) [cytosol] → ADP [cytosol] + H+ [cytosol] + Phosphate [cytosol] + Phosphatidylglycerol (didodecanoyl, n-C12:0) [periplasm]. Phosphatidylglycerol transport via ABC system (n-C12:0, periplasm), encoded by WP_074586040.1 or WP_074586145.1.
- ATP [cytosol] + H2O [cytosol] + Phosphatidylglycerol (ditetradecanoyl, n-C14:0) [cytosol] → ADP [cytosol] + H+ [cytosol] + Phosphate [cytosol] + Phosphatidylglycerol (ditetradecanoyl, n-C14:0) [periplasm]. Phosphatidylglycerol transport via ABC system (n-C14:0, periplasm), encoded by WP_074586040.1 or WP_074586145.1.
- ATP [cytosol] + H2O [cytosol] + Phosphatidylglycerol (ditetradec-7-enoyl, n-C14:1) [cytosol] → ADP [cytosol] + H+ [cytosol] + Phosphate [cytosol] + Phosphatidylglycerol (ditetradec-7-enoyl, n-C14:1) [periplasm]. Phosphatidylglycerol transport via ABC system (n-C14:1, periplasm), encoded by WP_074586040.1 or WP_074586145.1.
- ATP [cytosol] + H2O [cytosol] + Phosphatidylglycerol (dihexadecanoyl, n-C16:0) [cytosol] → ADP [cytosol] + H+ [cytosol] + Phosphate [cytosol] + Phosphatidylglycerol (dihexadecanoyl, n-C16:0) [periplasm]. Phosphatidylglycerol transport via ABC system (n-C16:0, periplasm), encoded by WP_074586040.1 or WP_074586145.1.
- ATP [cytosol] + H2O [cytosol] + Phosphatidylglycerol (dihexadec-9-enoyl, n-C16:1) [cytosol] → ADP [cytosol] + H+ [cytosol] + Phosphate [cytosol] + Phosphatidylglycerol (dihexadec-9-enoyl, n-C16:1) [periplasm]. Phosphatidylglycerol transport via ABC system (n-C16:1, periplasm), encoded by WP_074586040.1 or WP_074586145.1.
- ATP [cytosol] + H2O [cytosol] + Phosphatidylglycerol (dioctadec-11-enoyl, n-C18:1) [cytosol] → ADP [cytosol] + H+ [cytosol] + Phosphate [cytosol] + Phosphatidylglycerol (dioctadec-11-enoyl, n-C18:1) [periplasm]. Phosphatidylglycerol transport via ABC system (n-C18:1, periplasm), encoded by WP_074586040.1 or WP_074586145.1.
- ATP [cytosol] + H2O [cytosol] + Phosphatidylglycerophosphate (dihexadecanoyl, n-C16:0) [cytosol] → ADP [cytosol] + H+ [cytosol] + Phosphate [cytosol] + Phosphatidylglycerophosphate (dihexadecanoyl, n-C16:0) [periplasm]. Phosphatidylglycerophosphate transport via ABC system (n-C16:0, periplasm), encoded by WP_074586040.1 or WP_074586145.1 or WP_084111157.1.
- ATP [cytosol] + H2O [cytosol] + Protoheme [cytosol] → ADP [cytosol] + H+ [cytosol] + Phosphate [cytosol] + Protoheme [periplasm]. Protoheme transport via ABC system (periplasm) (EC 3.6.3.41), no gene assigned.
- H+ [periplasm] + L-Phenylalanine [periplasm] ⇌ H+ [cytosol] + L-Phenylalanine [cytosol]. L-phenylalanine reversible transport via proton symport (periplasm), encoded by WP_084111248.1.
- H+ [periplasm] + Propionate (n-C3:0) [periplasm] → H+ [cytosol] + Propionate (n-C3:0) [cytosol]. H+/Propionate symporter (periplasm), encoded by WP_074589108.1.
- Sodium [periplasm] + Propionate (n-C3:0) [periplasm] → Sodium [cytosol] + Propionate (n-C3:0) [cytosol]. Na+/Propionate symporter (periplasm), encoded by WP_074589108.1.
- ATP [cytosol] + H2O [cytosol] + L-Proline [periplasm] → ADP [cytosol] + H+ [cytosol] + Phosphate [cytosol] + L-Proline [cytosol]. L-proline transport via ABC system (periplasm), encoded by WP_074586335.1 and WP_074586337.1 and WP_074586339.1 and WP_074586341.1 and WP_084110676.1.
- H+ [periplasm] + L-Proline [periplasm] ⇌ H+ [cytosol] + L-Proline [cytosol]. L-proline reversible transport via proton symport (periplasm), encoded by WP_074587948.1 or WP_074591641.1.
- ATP [cytosol] + H2O [cytosol] + L-Prolinylglycine [periplasm] → ADP [cytosol] + H+ [cytosol] + Phosphate [cytosol] + L-Prolinylglycine [cytosol]. L-Prolinylglycine (Pro-Gly) transport via ABC system (periplasm), encoded by (WP_074585968.1 and WP_074588198.1 and WP_074588954.1 and WP_074590029.1 and WP_084110862.1) or (WP_074585968.1 and WP_074588198.1 and WP_074588954.1 and WP_074590029.1 and WP_084110882.1) or (WP_074585968.1 and WP_074588198.1 and WP_074590029.1 and WP_084110655.1 and WP_084110862.1) or (WP_074585968.1 and WP_074588198.1 and WP_074590029.1 and WP_084110860.1 and WP_084110862.1) or (WP_074585968.1 and WP_074588198.1 and WP_074590029.1 and WP_084110860.1 and WP_084110882.1).
- H+ [periplasm] + Putrescine [periplasm] → H+ [cytosol] + Putrescine [cytosol]. Putrescine transport in via proton symport, encoded by WP_084110828.1.
- Sodium [periplasm] + Pyruvate [periplasm] → Sodium [cytosol] + Pyruvate [cytosol]. Pyruvate transport via sodium symport, encoded by WP_074589108.1.
- Quinate [periplasm] ⇌ Quinate [cytosol]. Quinate transport (periplasm), no gene assigned.
- ATP [cytosol] + H2O [cytosol] + D-Ribose [periplasm] → ADP [cytosol] + H+ [cytosol] + Phosphate [cytosol] + D-Ribose [cytosol]. D-ribose transport via ABC system (periplasm) (EC 3.6.3.17), encoded by (WP_074587099.1 and WP_074587101.1 and WP_084110769.1) or (WP_074587097.1 and WP_074587099.1 and WP_074587101.1 and WP_084110769.1) or (WP_074587097.1 and WP_074587101.1 and WP_074588016.1 and WP_084110769.1).
- ATP [cytosol] + H2O [cytosol] + Salmochelin-S4 [cytosol] → ADP [cytosol] + H+ [cytosol] + Phosphate [cytosol] + Salmochelin-S4 [periplasm]. Salmochelin S4 transport via ABC system periplasm, encoded by WP_074586890.1.
- H+ [periplasm] + Shikimate [periplasm] → H+ [cytosol] + Shikimate [cytosol]. Shikimate transport in via proton symport (periplasm), encoded by WP_074586811.1 or WP_074589951.1 or WP_084111044.1.
- ATP [cytosol] + H2O [cytosol] + Taurine [periplasm] → ADP [cytosol] + H+ [cytosol] + Phosphate [cytosol] + Taurine [cytosol]. Taurine transport via ABC system (periplasm) (EC 3.6.3.36), encoded by WP_074589600.1 and WP_074591329.1 and WP_084111339.1.
- L-Threonine [cytosol] + H+ [periplasm] → H+ [cytosol] + L-Threonine [periplasm]. L-threonine efflux transport via proton antiport (periplasm), encoded by WP_084110693.1.
- H+ [periplasm] + L-Tryptophan [periplasm] ⇌ H+ [cytosol] + L-Tryptophan [cytosol]. L-tryptophan reversible transport via proton symport (periplasm), encoded by WP_084111248.1.
- H+ [periplasm] + L-Tyrosine [periplasm] ⇌ H+ [cytosol] + L-Tyrosine [cytosol]. L-tyrosine reversible transport via proton symport (periplasm), encoded by WP_084111248.1.
- H+ [periplasm] + Uracil [periplasm] → H+ [cytosol] + Uracil [cytosol]. Uracil transport in via proton symport (periplasm), encoded by WP_074588659.1.
- H+ [periplasm] + Uridine [periplasm] ⇌ H+ [cytosol] + Uridine [cytosol]. Uridine transport in via proton symport (periplasm), no gene assigned.
- H+ [periplasm] + L-Xylulose [periplasm] → H+ [cytosol] + L-Xylulose [cytosol]. L-xylulose transport in via proton symport (periplasm), no gene assigned.
- L-Arabinose [periplasm] + H+ [periplasm] ⇌ L-Arabinose [cytosol] + H+ [cytosol]. L-arabinose transport via proton symport (periplasm), no gene assigned.
- L-Arabinose [cytosol] + H+ [periplasm] → H+ [cytosol] + L-Arabinose [periplasm]. L-arabinose transport via proton antiport (periplasm), encoded by WP_074590490.1.
- ATP [cytosol] + H2O [cytosol] + L-Arginine [periplasm] → ADP [cytosol] + L-Arginine [cytosol] + H+ [cytosol] + Phosphate [cytosol]. L-arginine transport via ABC system (periplasm) (EC 3.6.3.21), encoded by WP_074586585.1 and WP_074590735.1.
- Agmatine [cytosol] + L-Arginine [periplasm] ⇌ L-Arginine [cytosol] + Agmatine [periplasm]. Arginine/agmatine antiport (periplasm), encoded by WP_074587957.1.
- L-Arginine [cytosol] + H+ [periplasm] → H+ [cytosol] + L-Arginine [periplasm]. L-arginine transport out via proton antiport (cytoplasm to periplasm), encoded by WP_084110658.1.
- H+ [periplasm] + Arsenate [periplasm] ⇌ Arsenate [cytosol] + H+ [cytosol]. Arsenate reversible transport via symport (periplasm), encoded by WP_074588055.1.
- Arsenate [cytosol] + Sodium [periplasm] → Sodium [cytosol] + Arsenate [periplasm]. Arsenate transporter via sodium antiport (periplasm), no gene assigned.
- D-Carnitine [periplasm] + H+ [periplasm] ⇌ D-Carnitine [cytosol] + H+ [cytosol]. D-carnitine outward transport (H+ antiport), encoded by WP_074587948.1.
- D-Carnitine [cytosol] + L-Carnitine [periplasm] → L-Carnitine [cytosol] + D-Carnitine [periplasm]. L-carnitine/D-carnitine antiporter (periplasm), no gene assigned.
- ATP [cytosol] + H2O [cytosol] + L-Cysteine [periplasm] → ADP [cytosol] + L-Cysteine [cytosol] + H+ [cytosol] + Phosphate [cytosol]. L-cysteine uptake via ABC system (periplasm) (EC 3.6.3.21), encoded by WP_074587506.1 and WP_074588247.1 and WP_074591544.1.
- L-Cysteine [cytosol] → L-Cysteine [periplasm]. L-cysteine export via facilitated transport, encoded by WP_074590396.1.
- ATP [cytosol] + Reduced glutathione [cytosol] + H2O [cytosol] → ADP [cytosol] + H+ [cytosol] + Phosphate [cytosol] + Reduced glutathione [periplasm]. Glutathione export via ABC system (cytoplasm to periplasm), encoded by WP_084111157.1.
- ATP [cytosol] + H2O [cytosol] + Reduced glutathione [periplasm] → ADP [cytosol] + Reduced glutathione [cytosol] + H+ [cytosol] + Phosphate [cytosol]. Reduced glutathione via ABC system (periplasm), encoded by (WP_074585971.1 and WP_074587919.1 and WP_074587921.1 and WP_074588318.1) or (WP_074585971.1 and WP_074587921.1 and WP_074588198.1 and WP_074588318.1) or (WP_074587921.1 and WP_074588198.1 and WP_074588318.1 and WP_084110862.1).
- ATP [cytosol] + H2O [cytosol] + L-Lysine [periplasm] → ADP [cytosol] + H+ [cytosol] + L-Lysine [cytosol] + Phosphate [cytosol]. L-lysine transport via ABC system (periplasm) (EC 3.6.3.21), encoded by WP_074586585.1 and WP_074590735.1.
- L-Lysine [cytosol] + H+ [periplasm] → H+ [cytosol] + L-Lysine [periplasm]. L-lysine transport out via proton antiport (cytoplasm to periplasm), encoded by WP_074590332.1 or WP_084110658.1.
- 2 H+ [periplasm] + Succinate [periplasm] → 2 H+ [cytosol] + Succinate [cytosol]. Succinate transport via proton symport (2 H) (periplasm), encoded by WP_074586863.1.
- Succinate [cytosol] + L-tartrate [periplasm] ⇌ L-tartrate [cytosol] + Succinate [periplasm]. Tartrate/succinate antiporter (periplasm), no gene assigned.

Genes: WP_074590374.1, WP_074586770.1, WP_074587476.1, WP_074587534.1, WP_074591014.1, WP_074588004.1, WP_074588806.1, WP_084111258.1, WP_074586863.1, WP_074589108.1, WP_074586335.1, WP_074586337.1, WP_074586339.1, WP_074586341.1, WP_084110676.1, WP_074585968.1, WP_074588198.1, WP_074588954.1, WP_074590029.1, WP_084110862.1, WP_084110882.1, WP_084110655.1, WP_084110860.1, WP_074588993.1, WP_084110736.1, WP_074590490.1, WP_074586585.1, WP_074590735.1, WP_074587957.1, WP_084110658.1, WP_074591130.1, WP_074588055.1, WP_074586485.1, WP_074587230.1, WP_074586527.1, WP_074587948.1, WP_074587506.1, WP_074588247.1, WP_074591544.1, WP_074590396.1, WP_084110742.1, WP_074588649.1, WP_074588433.1, WP_074586890.1, WP_074591464.1, WP_074587097.1, WP_074587099.1, WP_074587101.1, WP_084110769.1, WP_074588016.1, WP_084110732.1, WP_074588998.1, WP_084111157.1, WP_074585971.1, WP_074587919.1, WP_074587921.1, WP_074588318.1, WP_074589942.1, WP_084111248.1, WP_074590626.1, WP_074590332.1, WP_074588860.1, WP_074587733.1, WP_074587738.1, WP_074590820.1, WP_074586997.1, WP_074586998.1, WP_074586999.1, WP_084110693.1, WP_074586040.1, WP_074586145.1, WP_074591641.1, WP_084110828.1, WP_074586811.1, WP_074589951.1, WP_084111044.1, WP_074589600.1, WP_074591329.1, WP_084111339.1, WP_074588659.1

Subsystem: Transport, Inner Membrane